Terpenoid backbone biosynthesis - Dyella japonica
KEGG pathway dja00900
Organism: Dyella japonica (Prokaryotes > Bacteria > other Gammaproteobacteria > Dyella)
Projected from a reference pathway through KEGG orthologs, so not all of it need apply to this organism.
Class: Metabolism > Metabolism of terpenoids and polyketides

Terpenoids, also known as isoprenoids, are a large class of natural products consisting of isoprene (C5) units. There are two biosynthetic pathways, the mevalonate pathway and the non-mevalonate pathway or the MEP/DOXP pathway, for the terpenoid building blocks: isopentenyl diphosphate (IPP) and dimethylallyl diphosphate (DMAPP). The action of prenyltransferases then generates higher-order building blocks: geranyl diphosphate (GPP), farsenyl diphosphate (FPP), and geranylgeranyl diphosphate (GGPP), which are the precursors of monoterpenoids (C10), sesquiterpenoids (C15), and diterpenoids (C20), respectively. Condensation of these building blocks gives rise to the precursors of sterols (C30) and carotenoids (C40). The MEP/DOXP pathway is absent in higher animals and fungi, but in green plants the MEP/DOXP and mevalonate pathways co-exist in separate cellular compartments. The MEP/DOXP pathway, operating in the plastids, is responsible for the formation of essential oil monoterpenes and linalyl acetate, some sesquiterpenes, diterpenes, and carotenoids and phytol. The mevalonate pathway, operating in the cytosol, gives rise to triterpenes, sterols, and most sesquiterpenes.

C5 isoprenoid biosynthesis, non-mevalonate pathway (module M00096, complete in this genome):
1. D-Glyceraldehyde 3-phosphate + Pyruvate <=> 1-Deoxy-D-xylulose 5-phosphate. Pyruvate + D-Glyceraldehyde 3-phosphate <=> 1-Deoxy-D-xylulose 5-phosphate + CO2 (R05636, EC 2.2.1.7). Catalysed by 1-deoxy-D-xylulose-5-phosphate synthase: HY57_12610.
2. 1-Deoxy-D-xylulose 5-phosphate => 2-C-Methyl-D-erythritol 4-phosphate. 2-C-Methyl-D-erythritol 4-phosphate + NADP+ <=> 1-Deoxy-D-xylulose 5-phosphate + NADPH + H+ (R05688, EC 1.1.1.267). Catalysed by 1-deoxy-D-xylulose-5-phosphate reductoisomerase: HY57_12620, HY57_18230.
3. 2-C-Methyl-D-erythritol 4-phosphate => 4-(Cytidine 5'-diphospho)-2-C-methyl-D-erythritol. 2-C-Methyl-D-erythritol 4-phosphate + CTP <=> 4-(Cytidine 5'-diphospho)-2-C-methyl-D-erythritol + Diphosphate (R05633, EC 2.7.7.60). Catalysed by 2-C-methyl-D-erythritol 4-phosphate cytidylyltransferase: HY57_14885.
4. 4-(Cytidine 5'-diphospho)-2-C-methyl-D-erythritol => 2-Phospho-4-(cytidine 5'-diphospho)-2-C-methyl-D-erythritol. 4-(Cytidine 5'-diphospho)-2-C-methyl-D-erythritol + ATP <=> 2-Phospho-4-(cytidine 5'-diphospho)-2-C-methyl-D-erythritol + ADP (R05634, EC 2.7.1.148). Catalysed by 4-diphosphocytidyl-2-C-methyl-D-erythritol kinase: HY57_18680.
5. 2-Phospho-4-(cytidine 5'-diphospho)-2-C-methyl-D-erythritol => 2-C-Methyl-D-erythritol 2,4-cyclodiphosphate. 2-Phospho-4-(cytidine 5'-diphospho)-2-C-methyl-D-erythritol <=> 2-C-Methyl-D-erythritol 2,4-cyclodiphosphate + CMP (R05637, EC 4.6.1.12). Catalysed by 2-C-methyl-D-erythritol 2,4-cyclodiphosphate synthase: HY57_14880.
6. 2-C-Methyl-D-erythritol 2,4-cyclodiphosphate => 1-Hydroxy-2-methyl-2-butenyl 4-diphosphate. 2-C-Methyl-D-erythritol 2,4-cyclodiphosphate + 2 Reduced ferredoxin <=> 1-Hydroxy-2-methyl-2-butenyl 4-diphosphate + H2O + 2 Oxidized ferredoxin (R08689, EC 1.17.7.1). Catalysed by (E)-4-hydroxy-3-methylbut-2-enyl-diphosphate synthase: ispG (HY57_14210). Alternatively: 1-Hydroxy-2-methyl-2-butenyl 4-diphosphate + H2O + Oxidized flavodoxin <=> 2-C-Methyl-D-erythritol 2,4-cyclodiphosphate + Reduced flavodoxin (R10859, EC 1.17.7.3). Catalysed by (E)-4-hydroxy-3-methylbut-2-enyl-diphosphate synthase: ispG.
7. 1-Hydroxy-2-methyl-2-butenyl 4-diphosphate => Isopentenyl diphosphate. 1-Hydroxy-2-methyl-2-butenyl 4-diphosphate + 2 Reduced ferredoxin + 2 H+ <=> Isopentenyl diphosphate + 2 Oxidized ferredoxin + H2O (R05884, EC 1.17.7.4). Catalysed by 4-hydroxy-3-methylbut-2-en-1-yl diphosphate reductase: HY57_12615, ispH (HY57_17430).
8. Isopentenyl diphosphate <=> Dimethylallyl diphosphate (R01123, EC 5.3.3.2). Catalysed by isopentenyl-diphosphate Delta-isomerase: HY57_12695.

C10-C20 isoprenoid biosynthesis, bacteria (module M00364, complete in this genome):
1. Dimethylallyl diphosphate + Isopentenyl diphosphate => Geranyl diphosphate. Dimethylallyl diphosphate + Isopentenyl diphosphate <=> Diphosphate + Geranyl diphosphate (R01658, EC 2.5.1.1). Catalysed by farnesyl diphosphate synthase: HY57_12625, HY57_18315.
2. Geranyl diphosphate + Isopentenyl diphosphate => trans,trans-Farnesyl diphosphate. Geranyl diphosphate + Isopentenyl diphosphate <=> Diphosphate + trans,trans-Farnesyl diphosphate (R02003, EC 2.5.1.10). Catalysed by farnesyl diphosphate synthase: HY57_12625, HY57_18315.
3. trans,trans-Farnesyl diphosphate + Isopentenyl diphosphate => Geranylgeranyl diphosphate. Reaction R02061. No gene is listed for this step.

Further reactions:
Acetyl-CoA <=> Acetoacetyl-CoA. 2 Acetyl-CoA <=> CoA + Acetoacetyl-CoA (R00238, EC 2.3.1.9). Catalysed by acetyl-CoA C-acetyltransferase: HY57_02960, HY57_09785, HY57_12530, HY57_16335.
1-Hydroxy-2-methyl-2-butenyl 4-diphosphate => Dimethylallyl diphosphate. Dimethylallyl diphosphate + 2 Oxidized ferredoxin + H2O <=> 1-Hydroxy-2-methyl-2-butenyl 4-diphosphate + 2 Reduced ferredoxin + 2 H+ (R08210, EC 1.17.7.4). Catalysed by 4-hydroxy-3-methylbut-2-en-1-yl diphosphate reductase: HY57_12615, ispH.
trans,trans-Farnesyl diphosphate => di-trans,poly-cis-Undecaprenyl diphosphate. trans,trans-Farnesyl diphosphate + 8 Isopentenyl diphosphate <=> di-trans,poly-cis-Undecaprenyl diphosphate + 8 Diphosphate (R06447, EC 2.5.1.31). Catalysed by undecaprenyl diphosphate synthase: HY57_18220.
trans,trans-Farnesyl diphosphate => all-trans-Octaprenyl diphosphate. trans,trans-Farnesyl diphosphate + 5 Isopentenyl diphosphate <=> all-trans-Octaprenyl diphosphate + 5 Diphosphate (R09248, EC 2.5.1.90). Catalysed by octaprenyl-diphosphate synthase: HY57_06425.

Modules complete in this genome:
C10-C20 isoprenoid biosynthesis, bacteria (M00364)
C5 isoprenoid biosynthesis, non-mevalonate pathway (M00096)
